One subsystem of EMBL GEMs Saccharothrix syringae NRRL B 16468, a genome-scale metabolic model of Saccharothrix syringae NRRL B 16468: 25 reactions and 42 genes.
The model file names no subsystems; reactions are grouped by the subsystem or pathway that their identifiers have in BiGG, VMH, KEGG or MetaCyc, so a group may be only a fragment of its pathway.

1. Alcohol dehydrogenase (ethanol, NADP), EC 1.1.1.1, 1.1.1.184, 1.1.1.2
   Ethanol + NADP+ <=> Acetaldehyde + H+ + NADPH  (cytosol)
   Genes: WP_033428843.1

2. Enolase, EC 4.2.1.11
   D-Glycerate 2-phosphate <=> H2O + Phosphoenolpyruvate  (cytosol)
   Genes: WP_033429968.1

3. Pyruvate kinase, EC 2.7.1.40
   ADP + H+ + Phosphoenolpyruvate => ATP + Pyruvate  (cytosol)
   Genes: WP_033430651.1 or WP_033432076.1

4. L-lactate dehydrogenase, EC 1.1.1.27
   L-Lactate + NAD+ <=> H+ + NADH + Pyruvate  (cytosol)
   Genes: WP_033427710.1

5. Pyruvate dehydrogenase, EC 2.3.1.12
   CoA + NAD+ + Pyruvate => Acetyl-CoA + CO2 + NADH  (cytosol)
   Genes: (WP_033427481.1 and WP_033428271.1 and WP_084716623.1) or (WP_033427482.1 and WP_033432791.1 and WP_051764340.1)

6. Phosphoenolpyruvate synthase, EC 2.7.9.2
   ATP + H2O + Pyruvate => AMP + 2 H+ + Phosphoenolpyruvate + Phosphate  (cytosol)
   Genes: WP_033428935.1 or WP_033429412.1 or WP_051766762.1 or WP_084716111.1

7. Glucose 6 phosphate isomerase, EC 5.3.1.9
   Beta D glucose 6 phosphate <=> D-Fructose 6-phosphate  (cytosol)
   Genes: WP_033432499.1

8. Fructose 6-phosphate aldolase, EC 4.1.2
   D-Fructose 6-phosphate <=> Dihydroxyacetone + Glyceraldehyde 3-phosphate  (cytosol)

9. Fructose-bisphosphate aldolase, EC 4.1.2.13
   D-Fructose 1,6-bisphosphate <=> Dihydroxyacetone phosphate + Glyceraldehyde 3-phosphate  (cytosol)
   Genes: WP_033428325.1 or WP_033435487.1

10. Triose-phosphate isomerase, EC 5.3.1.1
   Dihydroxyacetone phosphate <=> Glyceraldehyde 3-phosphate  (cytosol)
   Genes: WP_033432508.1

11. Glyceraldehyde-3-phosphate dehydrogenase, EC 1.2.1.59
   Glyceraldehyde 3-phosphate + NAD+ + Phosphate <=> 3-Phospho-D-glyceroyl phosphate + H+ + NADH  (cytosol)
   Genes: WP_033432510.1

12. Phosphoglycerate kinase, EC 2.7.2.3
   3-Phospho-D-glycerate + ATP <=> 3-Phospho-D-glyceroyl phosphate + ADP  (cytosol)
   Genes: WP_033432509.1

13. Phosphofructokinase, EC 2.7.1.11
   ATP + D-Fructose 6-phosphate => ADP + D-Fructose 1,6-bisphosphate + H+  (cytosol)
   Genes: WP_084717186.1

14. Fructose-bisphosphatase, EC 3.1.3.11
   D-Fructose 1,6-bisphosphate + H2O => D-Fructose 6-phosphate + Phosphate  (cytosol)
   Genes: WP_033428514.1 or WP_033430470.1

15. Glucose-6-phosphate isomerase, EC 5.3.1.9
   D-Glucose 6-phosphate <=> D-Fructose 6-phosphate  (cytosol)
   Genes: WP_033432499.1

16. Glycine-cleavage complex, EC 1.8.1.4
   NAD+ + Dihydrolipolprotein => H+ + NADH + Lipoylprotein  (cytosol)
   Genes: WP_033427481.1 or (WP_033427767.1 and WP_033429063.1)

17. PEPCK re, EC 4.1.1.32
   GTP + Oxaloacetate => CO2 + GDP + Phosphoenolpyruvate  (cytosol)
   Genes: WP_033428258.1

18. Phosphoglycerate mutase, EC 5.4.2.12
   D-Glycerate 2-phosphate <=> 3-Phospho-D-glycerate  (cytosol)
   Genes: WP_033427604.1 or WP_033428470.1 or WP_033430344.1 or WP_033431550.1 or WP_051764656.1

19. Glucose-6-phosphate phosphatase, EC 3.1.3.9
   D-Glucose 6-phosphate + H2O => D-Glucose + Phosphate  (cytosol)
   Genes: WP_033428249.1

20. Hexokinase (D-glucose:ATP), EC 2.7.1.2
   ATP + D-Glucose => ADP + D-Glucose 6-phosphate + H+  (cytosol)
   Genes: WP_033427744.1 or WP_033428264.1 or WP_033434491.1 or WP_084715883.1 or WP_084716900.1

21. 1,4-alpha-glucan branching enzyme (glycogen -> bglycogen), EC 2.4.1.18
   Glycogen => Branching glycogen  (cytosol)
   Genes: WP_084716771.1

22. Glycogen debranching enzyme (bglycogen -> glycogen), EC 2.4.1.18
   Branching glycogen => Glycogen  (cytosol)
   Genes: WP_033433367.1

23. Glycogen phosphorylase
   Glycogen + Phosphate => D-Glucose 1-phosphate  (cytosol)
   Genes: WP_033431583.1 or WP_084716771.1

24. Glucose-1-phosphate adenylyltransferase, EC 2.7.7.27
   ATP + D-Glucose 1-phosphate + H+ => ADPglucose + Diphosphate  (cytosol)
   Genes: WP_033430411.1

25. Glycogen synthase (ADPGlc), EC 2.4.1.21
   ADPglucose => ADP + Glycogen + H+  (cytosol)

Subsystem: Glycolysis / Gluconeogenesis